DTTP biosynthesis in Microvirga tunisiensis

Class: Pyrimidine metabolism. Proteins placed by automatic annotation (unreviewed entries).

Member: thymidylate synthase (EC 2.1.1.45). Genes: thyA (FS320_04820, A0A5N7MCB6)
  dUMP + (6R)-5,10-methylene-5,6,7,8-tetrahydrofolate = 7,8-dihydrofolate + dTMP [RHEA:12104]
